Organism: Paenibacillus ginsengarvi. Proteins placed by automatic annotation (unreviewed entries).

Member: thymidylate synthase (EC 2.1.1.45). Genes: thyA (D7M11_31000, A0A3B0BCG2), thyA (D7M11_22950, A0A3B0BZ24)
  dUMP + (6R)-5,10-methylene-5,6,7,8-tetrahydrofolate = 7,8-dihydrofolate + dTMP [RHEA:12104]

Pathway: dTTP biosynthesis (pyrimidine metabolism) in Paenibacillus ginsengarvi.
